Two-component system - Chryseobacterium scophthalmum
KEGG pathway csco02020
Organism: Chryseobacterium scophthalmum (Prokaryotes > Bacteria > Bacteroidota > Chryseobacterium)
Derived from the reference map by orthology, which does not show that the pathway is active here.
Only part of this genome's gene assignments is listed here.
Class: Environmental Information Processing > Signal transduction

[Interactions and regulation (reference wiring, genes placed by orthology)]
- Orthophosphate is linked to ACLB9Y_15385 [phoR]/ACLB9Y_16775 [phoR] (relation type not given).
- Potassium cation activates ACLB9Y_08480 [kdpD].

[Genes]
- ACLB9Y_05515: cytochrome ubiquinol oxidase subunit I [K00425; EC 7.1.1.7]
- ACLB9Y_05510: cytochrome d ubiquinol oxidase subunit II [K00426; EC 7.1.1.7]
- ACLB9Y_08435: CheR family methyltransferase [K00575; EC 2.1.1.80]
- ACLB9Y_06590: acetyl-CoA C-acyltransferase [K00626; EC 2.3.1.9]
- ACLB9Y_14615: pectinesterase family protein [K01051; EC 3.1.1.11]
- ACLB9Y_14650: pectinesterase family protein [K01051; EC 3.1.1.11]
- ACLB9Y_14810: alkaline phosphatase [K01077; EC 3.1.3.1]
- ACLB9Y_14815: alkaline phosphatase [K01077; EC 3.1.3.1]
- kdpA (ACLB9Y_08500): potassium-transporting ATPase potassium-binding subunit [K01546]
- kdpB (ACLB9Y_08495): (GenBank) potassium-transporting ATPase subunit KdpB [K01547; EC 7.2.2.6]
- ACLB9Y_17195: glutamine synthetase III [K01915; EC 6.3.1.2]
- dnaA (ACLB9Y_05695): chromosomal replication initiator protein [K02313]
- rpoN (ACLB9Y_03290): RNA polymerase sigma-54 factor [K03092]
- ACLB9Y_08430: chemotaxis protein CheB [K03412; EC 3.1.1.61, 3.5.1.44]
- ACLB9Y_16115: trypsin-like peptidase domain-containing protein [K04771; EC 3.4.21.107]
- ACLB9Y_15385: sensor histidine kinase [K07636; EC 2.7.13.3]
- ACLB9Y_16775: sensor histidine kinase [K07636; EC 2.7.13.3]
- ACLB9Y_08480: sensor protein KdpD [K07646; EC 2.7.13.3]
- ACLB9Y_04055: ATP-binding protein [K11354; EC 2.7.13.3]
- ACLB9Y_06005: TolC family protein [K12340]
- ccoN (ACLB9Y_14105): (GenBank) cytochrome-c oxidase, cbb3-type subunit I [K15862; EC 7.1.1.9]
- ccoN (ACLB9Y_19105): (GenBank) cytochrome-c oxidase, cbb3-type subunit I [K15862; EC 7.1.1.9]
- ACLB9Y_03495: GumC family protein [K16692; EC 2.7.10.3]
- ACLB9Y_03620: GumC family protein [K16692; EC 2.7.10.3]
- ACLB9Y_19595: polysaccharide biosynthesis tyrosine autokinase [K16692; EC 2.7.10.3]
- ACLB9Y_05700: low molecular weight protein-tyrosine-phosphatase [K25307; EC 3.1.3.48]
